Organism: Wohlfahrtiimonas chitiniclastica SH04. Proteins placed by automatic annotation (unreviewed entries).

Member: N-acetylmuramic acid 6-phosphate etherase (EC 4.2.1.126). Genes: murQ (F387_00186, L8Y151)
  N-acetyl-D-muramate 6-phosphate + H2O = N-acetyl-D-glucosamine 6-phosphate + (R)-lactate [RHEA:26410]

Pathway: N-acetylmuramate degradation (amino-sugar metabolism) in Wohlfahrtiimonas chitiniclastica SH04.
